A KEGG organism pathway
Organism: Hylobates moloch (silvery gibbon) (Eukaryotes > Animals > Mammals > Primates)
The steps and any description are KEGG's general ones. This genome's genes are matched to them by orthology.

Interactions and regulation (reference wiring, genes placed by orthology):
Key: -> activation, -| inhibition, => induced expression, =| repressed expression, --- binding, -+- dissociation, ..> indirect effect, -/- lost interaction, ... state change.
116458431 [CDKN2A] -| MDM2
MDM2 -| TP53
TP53 => FAS; BAX; BAK1/116813623 [BAK]; PMAIP1; BBC3 (missing interaction)
FASLG -> FAS
FAS -> FADD
FADD -> CASP8
CASP8 -> CASP3; BID
CASP8 -> ATM; TP53 (phosphorylation)
ATM -> TP53 (phosphorylation)
ERBB2 -> PIK3CB group (PIK3CB, PIK3CA, PIK3CD, PIK3R1, PIK3R3, PIK3R2)
ERBB2 -> MAPK1/MAPK3 (indirect effect)
MAPK1/MAPK3 -| BAD (phosphorylation)
BAD -| BCL2L1; BCL2
BCL2 -| BAX; BAK1/116813623 [BAK]
BCL2L1 -| BAX; BAK1/116813623 [BAK]
AKT3/AKT2/AKT1 -> CDKN1A (phosphorylation)
AKT3/AKT2/AKT1 -| BAD; CASP9 (phosphorylation)
AKT3/AKT2/AKT1 -> BIRC3 group (BIRC3, BIRC2, XIAP, BIRC5, 116479588 [XIAP]) (indirect effect)
BIRC3 group -| CASP3; CASP9
CASP9 -> CASP3
CDKN1A -| CASP3; MAP3K5
116471160 [CYC] group (116471160 [CYC], 116476907 [CYC], 116809676 [CYC], 116811446 [CYC], 116812987 [CYC]) --- APAF1
the complex of APAF1 + 116471160 [CYC] group -> CASP9
PMAIP1 -| BCL2L1; BCL2
BBC3 -| BCL2L1; BCL2

Genes:
116459168: glutathione S-transferase theta-2 [K00799; EC 2.5.1.18]
116459172: glutathione S-transferase theta-4 isoform X1 [K00799; EC 2.5.1.18]
116459174: glutathione S-transferase theta-1 isoform X1 [K00799; EC 2.5.1.18]
GSTA4 (116459845): glutathione S-transferase A4 [K00799; EC 2.5.1.18]
116460497: glutathione S-transferase A1 [K00799; EC 2.5.1.18]
116460498: glutathione S-transferase A5 [K00799; EC 2.5.1.18]
116460501: glutathione S-transferase A3 [K00799; EC 2.5.1.18]
MGST2 (116464221): microsomal glutathione S-transferase 2 isoform X1 [K00799; EC 2.5.1.18]
116466750: glutathione S-transferase [K00799; EC 2.5.1.18]
GSTM3 (116469643): glutathione S-transferase Mu 3 isoform X1 [K00799; EC 2.5.1.18]
116469644: glutathione S-transferase Mu 1 isoform X1 [K00799; EC 2.5.1.18]
116469646: glutathione S-transferase Mu 2 [K00799; EC 2.5.1.18]
MGST1 (116472735): microsomal glutathione S-transferase 1 isoform X1 [K00799; EC 2.5.1.18]
MGST3 (116473303): glutathione S-transferase 3, mitochondrial [K00799; EC 2.5.1.18]
116475737: glutathione S-transferase Mu 2-like [K00799; EC 2.5.1.18]
GSTO2 (116483891): glutathione S-transferase omega-2 [K00799; EC 2.5.1.18]
GSTO1 (116483907): glutathione S-transferase omega-1 [K00799; EC 2.5.1.18]
PIK3CB (116462105): phosphatidylinositol 4,5-bisphosphate 3-kinase catalytic subunit beta isoform isoform X1 [K00922; EC 2.7.1.153]
PIK3CA (116481263): phosphatidylinositol 4,5-bisphosphate 3-kinase catalytic subunit alpha isoform isoform X1 [K00922; EC 2.7.1.153]
PIK3CD (116812889): phosphatidylinositol 4,5-bisphosphate 3-kinase catalytic subunit delta isoform isoform X1 [K00922; EC 2.7.1.153]
APAF1 (116479141): apoptotic protease-activating factor 1 isoform X1 [K02084]
BAD (116468949): bcl2-associated agonist of cell death [K02158]
BAX (116478225): apoptosis regulator BAX isoform X3 [K02159]
BCL2 (116468493): apoptosis regulator Bcl-2 [K02161]
CASP3 (116466067): caspase-3 isoform X1 [K02187; EC 3.4.22.56]
REV3L (116470974): DNA polymerase zeta catalytic subunit isoform X1 [K02350; EC 2.7.7.7]
FADD (116469121): FAS-associated death domain protein [K02373]
PIK3R1 (116462749): phosphatidylinositol 3-kinase regulatory subunit alpha isoform X1 [K02649]
PIK3R3 (116473104): phosphatidylinositol 3-kinase regulatory subunit gamma isoform X2 [K02649]
PIK3R2 (116478691): phosphatidylinositol 3-kinase regulatory subunit beta [K02649]
TOP2B (116473735): DNA topoisomerase 2-beta isoform X1 [K03164; EC 5.6.2.2]
TOP2A (116474784): DNA topoisomerase 2-alpha isoform X1 [K03164; EC 5.6.2.2]
POLH (116459985): DNA polymerase eta isoform X1 [K03509; EC 2.7.7.7]
MAPK1 (116459126): mitogen-activated protein kinase 1 [K04371; EC 2.7.11.24]
MAPK3 (116470222): mitogen-activated protein kinase 3 [K04371; EC 2.7.11.24]
FASLG (116472296): tumor necrosis factor ligand superfamily member 6 isoform X1 [K04389]
FAS (116457822): tumor necrosis factor receptor superfamily member 6 isoform X2 [K04390]
CASP8 (116810454): caspase-8 isoform X1 [K04398; EC 3.4.22.61]
CASP9 (116812958): caspase-9 isoform X1 [K04399; EC 3.4.22.62]
MAP3K5 (116472781): mitogen-activated protein kinase kinase kinase 5 isoform X1 [K04426; EC 2.7.11.25]
TP53 (116459052): cellular tumor antigen p53 [K04451]
AKT3 (116457903): RAC-gamma serine/threonine-protein kinase isoform X1 [K04456; EC 2.7.11.1]
AKT2 (116480683): RAC-beta serine/threonine-protein kinase [K04456; EC 2.7.11.1]
AKT1 (116485139): RAC-alpha serine/threonine-protein kinase isoform X1 [K04456; EC 2.7.11.1]
BCL2L1 (116461353): bcl-2-like protein 1 isoform X1 [K04570]
116479588: LOW QUALITY PROTEIN: E3 ubiquitin-protein ligase XIAP-like [K04725; EC 2.3.2.27]
XIAP (116484196): E3 ubiquitin-protein ligase XIAP [K04725; EC 2.3.2.27]
BID (116459453): BH3-interacting domain death agonist [K04726]
ATM (116476898): serine-protein kinase ATM isoform X1 [K04728; EC 2.7.11.1]
ERBB2 (116474757): receptor tyrosine-protein kinase erbB-2 isoform X1 [K05083; EC 2.7.10.1]
ABCC2 (116478653): ATP-binding cassette sub-family C member 2 [K05666]
116458431: cyclin-dependent kinase inhibitor 2A [K06621]
CDKN1A (116460475): cyclin-dependent kinase inhibitor 1 isoform X1 [K06625]
MDM2 (116478988): E3 ubiquitin-protein ligase Mdm2 isoform X2 [K06643; EC 2.3.2.27]
BIRC5 (116483979): baculoviral IAP repeat-containing protein 5 isoform X1 [K08731]
MLH1 (116473677): DNA mismatch repair protein Mlh1 isoform X2 [K08734]
MSH2 (116482978): DNA mismatch repair protein Msh2 isoform X1 [K08735]
MSH3 (116471049): DNA mismatch repair protein Msh3 [K08736]
MSH6 (116483948): DNA mismatch repair protein Msh6 isoform X1 [K08737]
116471160: cytochrome c [K08738]
116476907: cytochrome c [K08738]
116809676: cytochrome c [K08738]
116811446: cytochrome c [K08738]
116812987: cytochrome c [K08738]
PMAIP1 (116468506): phorbol-12-myristate-13-acetate-induced protein 1 isoform X1 [K10131]
BBC3 (116478291): bcl-2-binding component 3 isoform X1 [K10132]
BRCA1 (116474903): breast cancer type 1 susceptibility protein isoform X1 [K10605; EC 2.3.2.27]
XPA (116475306): DNA repair protein complementing XP-A cells [K10847]
ERCC1 (116483759): DNA excision repair protein ERCC-1 isoform X3 [K10849]
BAK1 (116459971): bcl-2 homologous antagonist/killer isoform X1 [K14021]
116813623: LOW QUALITY PROTEIN: bcl-2 homologous antagonist/killer-like [K14021]
SLC31A1 (116475563): high affinity copper uptake protein 1 [K14686]
BIRC3 (116476859): baculoviral IAP repeat-containing protein 3 [K16060]
BIRC2 (116476860): baculoviral IAP repeat-containing protein 2 isoform X1 [K16060]
ATP7B (116467307): copper-transporting ATPase 2 isoform X1 [K17686; EC 7.2.2.8]
ATP7A (116811107): copper-transporting ATPase 1 [K17686; EC 7.2.2.8]
GSTP1 (116469088): glutathione S-transferase P [K23790; EC 2.5.1.18]

This pathway is Platinum drug resistance - Hylobates moloch (silvery gibbon).
KEGG pathway hmh01524
Class: Human Diseases > Drug resistance: antineoplastic

Platinum-based drugs cisplatin, carboplatin and oxaliplatin are widely used in the therapy of solid malignancies, including testicular, ovarian, head and neck, colorectal, bladder and lung cancers. The mechanism of action of Platinum-based drugs involves covalent binding to purine DNA bases, which primarily leads to cellular apoptosis. Their clinical success is, however, limited due to severe side effects and intrinsic or acquired resistance to the treatment. Platinum resistance could arise from decreased drug influx, increased drug efflux, intracellular detoxification by glutathione, etc., decreased binding (e.g., due to high intracellular pH), increased DNA repair, decreased mismatch repair, defective apoptosis, and altered oncogene expression.
